MapMan bin: Chromatin organisation > DNA methylation > RNA-independent DNA methylation
Species: Aquilegia oxysepala
Database: MapMan bin assignment (PLAZA 5.0)
Identifier: 12.5.2
Parent bin: Chromatin organisation > DNA methylation
Child terms with annotated genes: Chromatin organisation > DNA methylation > RNA-independent DNA methylation > chromatin remodeling factor (DDM1) (1); Chromatin organisation > DNA methylation > RNA-independent DNA methylation > DNA methyltransferase (MET) (2); Chromatin organisation > DNA methylation > RNA-independent DNA methylation > regulatory cofactor (ORTH/VIM) (7); Chromatin organisation > DNA methylation > RNA-independent DNA methylation > DNA chromomethylase (CMT) (7); Chromatin organisation > DNA methylation > RNA-independent DNA methylation > ASI1-AIPP1-EDM2 chromatin silencing regulator complex (7); Chromatin organisation > DNA methylation > RNA-independent DNA methylation > BRAT1-BRP1 anti-silencing regulator complex (2)

Chromatin organisation > DNA methylation > RNA-independent DNA methylation > chromatin remodeling factor (DDM1) (1):
Aqoxy5G01651

Chromatin organisation > DNA methylation > RNA-independent DNA methylation > DNA methyltransferase (MET) (2):
Aqoxy1G02545 Aqoxy7G03575

Chromatin organisation > DNA methylation > RNA-independent DNA methylation > regulatory cofactor (ORTH/VIM) (7):
Aqoxy1G02842 Aqoxy3G00249 Aqoxy3G04134 Aqoxy3G04135 Aqoxy4G01382 Aqoxy4G01386 Aqoxy7G02347

Chromatin organisation > DNA methylation > RNA-independent DNA methylation > DNA chromomethylase (CMT) (7):
Aqoxy1G04090, Aqoxy1G04267, Aqoxy2G04079, Aqoxy3G02035, Aqoxy4G00400, Aqoxy4G01202, Aqoxy6G02964

Chromatin organisation > DNA methylation > RNA-independent DNA methylation > ASI1-AIPP1-EDM2 chromatin silencing regulator complex (7):
Aqoxy7G01021 Aqoxy7G01880 Aqoxy7G00228 Aqoxy7G02974 Aqoxy285s002 Aqoxy7G01990 Aqoxy7G02681

Chromatin organisation > DNA methylation > RNA-independent DNA methylation > BRAT1-BRP1 anti-silencing regulator complex (2):
Aqoxy2G04141, Aqoxy1G02305
